C5-Branched dibasic acid metabolism - Neobacillus thermocopriae
KEGG pathway ntm00660
Organism: Neobacillus thermocopriae (Prokaryotes > Bacteria > Bacilli > Neobacillus)
The steps and any description are KEGG's general ones. This genome's genes are matched to them by orthology.
Class: Metabolism > Carbohydrate metabolism

Isoleucine biosynthesis, pyruvate => 2-oxobutanoate (module M00535, partly present)
Step 1: Pyruvate => (R)-2-Methylmalate. Reaction R07399. No gene is listed for this step.
Step 2: (R)-2-Methylmalate <=> 2-Methylmaleate. (R)-2-Methylmalate <=> 2-Methylmaleate + H2O (R03896, EC 4.2.1.35). Catalysed by 3-isopropylmalate/(R)-2-methylmalate dehydratase large subunit: leuC (BTDUT50_12705); 3-isopropylmalate/(R)-2-methylmalate dehydratase small subunit: leuD (BTDUT50_12700).
Step 3: 2-Methylmaleate <=> D-erythro-3-Methylmalate. 2-Methylmaleate + H2O <=> D-erythro-3-Methylmalate (R03898, EC 4.2.1.35). Catalysed by 3-isopropylmalate/(R)-2-methylmalate dehydratase large subunit: leuC; 3-isopropylmalate/(R)-2-methylmalate dehydratase small subunit: leuD.
Step 4: D-erythro-3-Methylmalate <=> 2-Oxobutanoate. 2-Oxobutanoate + CO2 + NADH + H+ <=> D-erythro-3-Methylmalate + NAD+ (R00994, EC 1.1.1.85). Catalysed by 3-isopropylmalate dehydrogenase: leuB (BTDUT50_12710).

Further reactions
- Pyruvate => (S)-2-Acetolactate. (S)-2-Acetolactate + CO2 <=> 2 Pyruvate (R00226, EC 2.2.1.6). Catalysed by acetolactate synthase I/II/III large subunit: ilvB (BTDUT50_12730); acetolactate synthase I/III small subunit: BTDUT50_12725.
- Itaconate <=> Itaconyl-CoA. ATP + Itaconate + CoA <=> ADP + Orthophosphate + Itaconyl-CoA (R02404, EC 6.2.1.5). Catalysed by succinyl-CoA synthetase alpha subunit: BTDUT50_07290; succinyl-CoA synthetase beta subunit: BTDUT50_07285.
